Organism: Variimorphobacter saccharofermentans. Proteins placed by automatic annotation (unreviewed entries).

Sub-pathway: S-adenosyl-L-methionine from L-methionine
Step 1 of 1: methionine adenosyltransferase (EC 2.5.1.6). Genes: metK (H0486_00220, A0A839JXG7)
  L-methionine + ATP + H2O = S-adenosyl-L-methionine + phosphate + diphosphate [RHEA:21080]

Pathway: S-adenosyl-L-methionine biosynthesis (amino-acid biosynthesis) in Variimorphobacter saccharofermentans.
